Starch and sucrose metabolism in Levilactobacillus acidifarinae DSM 19394 = JCM 15949
Subsystem of Lactobacillus acidifarinae DSM 19394 (Tjmoutinho/Lactobacillus), a genome-scale metabolic model of Levilactobacillus acidifarinae DSM 19394 = JCM 15949. It holds 8 reactions and 11 genes.
The model file names no subsystems; reactions are grouped by the subsystem or pathway that their identifiers have in BiGG, VMH, KEGG or MetaCyc, so a group may be only a fragment of its pathway.

1. maltose glucohydrolase, EC 3.2.1.20
   H2O + Maltose -> 2 D-Glucose  (cytosol)
   Genes: 1423715_._3_._peg_._151 or 1423715_._3_._peg_._2748 or 1423715_._3_._peg_._2768

2. alpha,alpha-Trehalose:orthophosphate beta-D-glucosyltransferase, EC 2.4.1.64
   Phosphate + TRHL <-> D-Glucose + beta-D-Glucose 1-phosphate  (cytosol)
   Genes: (1423715_._3_._peg_._2344 or 1423715_._3_._peg_._2795) and 1423715_._3_._peg_._2344

3. Maltose:phosphate 1-beta-D-glucosyltransferase, EC 2.4.1.8
   Phosphate + Maltose <-> D-Glucose + beta-D-Glucose 1-phosphate  (cytosol)
   Genes: (1423715_._3_._peg_._2344 or 1423715_._3_._peg_._2795) and 1423715_._3_._peg_._2344

4. Dextrin 6-alpha-D-glucanohydrolase, EC 3.2.1.33
   H2O + Starch <-> D-Glucose + Amylose  (cytosol)
   Genes: 1423715_._3_._peg_._29 or 1423715_._3_._peg_._976

5. alpha,alpha-Trehalose glucohydrolase, EC 3.2.1.28
   H2O + TRHL <-> 2 D-Glucose  (cytosol)
   Genes: 1423715_._3_._peg_._2002 or 1423715_._3_._peg_._2303

6. beta-D-Glucose 1-phosphate 1,6-phosphomutase, EC 5.4.2.6
   beta-D-Glucose 1-phosphate <-> beta-D-Glucose 6-phosphate  (cytosol)
   Genes: 1423715_._3_._peg_._901 or 1423715_._3_._peg_._901

7. cellobiose glucohydrolase, EC 3.2.1.21
   H2O + CELB -> 2 beta-D-Glucose  (cytosol)
   Genes: 1423715_._3_._peg_._1457

8. cellobiose glucohydrolase, EC 3.2.1.21, 3.2.1.74
   H2O + CELB -> 2 D-Glucose  (cytosol)
   Genes: 1423715_._3_._peg_._1457